Organism: Agrilactobacillus composti DSM 18527 = JCM 14202. Proteins placed by automatic annotation (unreviewed entries).

Sub-pathway: 1,4-dihydroxy-2-naphthoate from chorismate
Step 2 of 7: 2-succinyl-5-enolpyruvyl-6-hydroxy-3-cyclohexene-1-carboxylic-acid synthase (EC 2.2.1.9). Genes: menD (FC83_GL002267, A0A0R1Y3G5)
  isochorismate + 2-oxoglutarate + H(+) = 5-enolpyruvoyl-6-hydroxy-2-succinyl-cyclohex-3-ene-1-carboxylate + CO2 [RHEA:25593]
Step 3 of 7: 2-succinyl-6-hydroxy-2,4-cyclohexadiene-1-carboxylate synthase (EC 4.2.99.20). Genes: menH (FC83_GL002266, X0PVB1)
  5-enolpyruvoyl-6-hydroxy-2-succinyl-cyclohex-3-ene-1-carboxylate = (1R,6R)-6-hydroxy-2-succinyl-cyclohexa-2,4-diene-1-carboxylate + pyruvate [RHEA:25597]
Step 5 of 7: o-succinylbenzoate--CoA ligase (EC 6.2.1.26). Genes: menE (FC83_GL003356, A0A0R1XUI6)
  2-succinylbenzoate + ATP + CoA = 2-succinylbenzoyl-CoA + AMP + diphosphate [RHEA:17009]
Step 6 of 7: 1,4-dihydroxy-2-naphthoyl-CoA synthase (EC 4.1.3.36). Genes: menB (FC83_GL003357, A0A0R1Y0U7)
  2-succinylbenzoyl-CoA + H(+) = 1,4-dihydroxy-2-naphthoyl-CoA + H2O [RHEA:26562]

Not placed at a step:
Other members. Genes: FC83_GL002265 (X0PTP3)

Pathway: 1,4-dihydroxy-2-naphthoate biosynthesis (quinol/quinone metabolism) in Agrilactobacillus composti DSM 18527 = JCM 14202.
